D-ribose degradation in Lactobacillus selangorensis

Class: Carbohydrate metabolism. Proteins placed by automatic annotation (unreviewed entries).

Sub-pathway: D-ribose 5-phosphate from beta-D-ribopyranose
Step 2 of 2: ribokinase (EC 2.7.1.15). Genes: rbsK (IV40_GL000739, A0A0R2FUJ7)
  D-ribose + ATP = D-ribose 5-phosphate + ADP + H(+) [RHEA:13697]
